A KEGG organism pathway
Organism: Branchiostoma belcheri (Belcher's lancelet) (Eukaryotes > Animals > other Chordates > Cephalochordates)
The steps and any description are KEGG's general ones. This genome's genes are matched to them by orthology.

## Interactions and regulation (reference wiring, genes placed by orthology)
109472771 [ATM] phosphorylates 109478690 [BRCA1].
109478690 [BRCA1] binds 109471212 [BRIP1], 109474683 [BARD1] and 109472130 [RBBP8].
109478690 [BRCA1] is linked to 109487565 [BRCA2] (relation type not given).
109472130 [RBBP8] binds 109485097 [MRE11].
109471212 [BRIP1] binds 109468269 [TOPBP1].
109478592 [RAD50] binds 109485097 [MRE11] and 109472130 [RBBP8].
109478592 [RAD50] is linked to 109480577 [NBN] (relation type not given).
109467061 [BABAM] binds 109474984 [BRE] and 109481191 [BRCC3].
109486925 [SYCP3] inhibits 109487565 [BRCA2].

## Genes
109482807: polyribonucleotide nucleotidyltransferase 1, mitochondrial-like isoform X1 [K00962; EC 2.7.7.8]
109485472: cyclin-dependent kinase 1-A-like [K02087; EC 2.7.11.22, 2.7.11.23]
109461625: cyclin-dependent kinase 2-like [K02206; EC 2.7.11.22]
109483667: DNA replication licensing factor mcm5-like [K02209; EC 5.6.2.3]
109463939: DNA replication licensing factor MCM7 [K02210; EC 5.6.2.3]
109480554: DNA replication licensing factor MCM4 [K02212; EC 5.6.2.3]
109482805: serine\/threonine-protein kinase Chk1-like [K02216; EC 2.7.11.1]
109475474: DNA polymerase delta subunit 1 [K02327; EC 2.7.7.7]
109483591: DNA polymerase delta subunit 2 [K02328]
109477195: DNA replication licensing factor mcm2-like [K02540; EC 5.6.2.3]
109473087: DNA replication licensing factor MCM3-like [K02541; EC 5.6.2.3]
109464083: DNA replication licensing factor MCM6 [K02542; EC 5.6.2.3]
109462555: cell cycle checkpoint protein [K02830; EC 3.1.11.2]
109463581: single-strand DNA-binding protein [K03111]
109477914: DNA polymerase delta subunit 3 [K03504]
109485732: DNA polymerase delta subunit 4 [K03505]
109465538: ATP-dependent DNA helicase Q-like 3 [K03654; EC 5.6.2.4]
109472075: LOW QUALITY PROTEIN: ATP-dependent DNA helicase Q-like SIM [K03654; EC 5.6.2.4]
109483478: ATP-dependent DNA helicase Q-like SIM [K03654; EC 5.6.2.4]
109484809: probable Werner syndrome ATP-dependent helicase homolog 1 [K03654; EC 5.6.2.4]
109483832: DNA repair protein RAD51 homolog 1 isoform X1 [K04482]
109472771: LOW QUALITY PROTEIN: serine-protein kinase ATM-like [K04728; EC 2.7.11.1]
109469787: serine\/threonine-protein kinase ATR-like isoform X1 [K06640; EC 2.7.11.1]
109464726: serine\/threonine-protein kinase Chk2-like [K06641; EC 2.7.11.1]
109462581: cell cycle checkpoint protein [K06662]
109468020: replication protein A 70 kDa DNA-binding subunit-like isoform X1 [K07466]
109463216: DNA mismatch repair protein MLH1 [K08734]
109476381: DNA mismatch repair protein MSH6 [K08737]
109487565: uncharacterized protein LOC109487565 [K08775]
109469056: crossover junction endonuclease MUS81 [K08991; EC 3.1.22.-]
109487823: uncharacterized protein LOC109487823 [K10484]
109476771: ubiquitin-conjugating enzyme E2 N [K10580; EC 2.3.2.23]
109486498: LOW QUALITY PROTEIN: E3 ubiquitin-protein ligase HERC2-like [K10595; EC 2.3.2.26]
109478690: LOW QUALITY PROTEIN: serine/arginine repetitive matrix protein 2-like [K10605; EC 2.3.2.27]
109468764: E3 ubiquitin-protein ligase RAD18-like [K10627; EC 2.3.2.27]
109483665: LOW QUALITY PROTEIN: E3 ubiquitin-protein ligase RNF8-like [K10667; EC 2.3.2.27]
109474683: BRCA1-associated RING domain protein 1-like [K10683]
109482120: ubiquitin-conjugating enzyme E2 variant [K10704]
109468269: topoisomerase (DNA) II binding protein 1 [K10728]
109481286: DNA replication ATP-dependent helicase/nuclease Dna2 [K10742; EC 5.6.2.3, 3.1.-.-]
109461724: DNA ligase 1 [K10747; EC 6.5.1.1, 6.5.1.6, 6.5.1.7]
109485097: double-strand break repair protein MRE11 [K10865]
109478592: DNA repair protein RAD50 [K10866; EC 3.6.-.-]
109480577: nibrin [K10867]
109471012: RAD51-like protein 1 [K10869]
109466775: RAD51-like protein 2 [K10870]
109463622: RAD51-like protein 3 [K10871]
109464397: DNA repair and recombination protein RAD52 [K10873]
109486225: DNA repair and recombination protein RAD54 and RAD54-like protein [K10875; EC 5.6.2.-]
109466609: DNA repair and recombination protein RAD54B [K10877; EC 5.6.2.-]
109485359: DNA-repair protein XRCC2 [K10879]
109470261: DNA-repair protein XRCC3 [K10880]
109474992: fanconi anemia group M protein [K10896]
109478309: werner syndrome ATP-dependent helicase [K10900; EC 5.6.2.4]
109467877: ATP-dependent DNA helicase Q5 [K10902; EC 5.6.2.4]
109464077: HUS1 checkpoint protein [K10903]
109476778: ATR interacting protein [K10905]
109481093: RecQ-mediated genome instability protein 1 [K10990]
109487134: cell cycle checkpoint control protein RAD9A [K10994; EC 3.1.11.2]
109462602: late histone H2A.L3 [K11251]
109462883: late histone H2A.2.2-like [K11251]
109464314: histone H2A-III-like [K11251]
109466751: late histone H2A.2.2-like [K11251]
109466844: core histone macro-H2A.1-like [K11251]
109467637: late histone H2A.L3-like [K11251]
109468087: histone H2A [K11251]
109472488: late histone H2A.L3-like [K11251]
109475678: histone H2A-like [K11251]
109475685: histone H2A-like [K11251]
109475686: histone H2A [K11251]
109478364: histone H2A.V [K11251]
109478768: histone H2A-beta, sperm-like [K11251]
109484135: late histone H2A.2.2 [K11251]
109484143: late histone H2A.2.2 [K11251]
109484163: late histone H2A.2.2-like [K11251]
109485582: histone H2A-like [K11251]
109485675: histone H2A-like [K11251]
109485719: histone H2A-like [K11251]
109485729: histone H2A-like [K11251]
109485735: histone H2A-like [K11251]
109485744: histone H2A-like [K11251]
109485762: histone H2A, gonadal-like [K11251]
109485803: late histone H2A.2.2-like [K11251]
109485814: late histone H2A.2.2-like [K11251]
109467780: sister chromatid cohesion protein PDS5 homolog B-like [K11267]
109462746: histone H1-delta-like [K11275]
109470018: LOW QUALITY PROTEIN: histone H1-like [K11275]
109481191: lys-63-specific deubiquitinase BRCC36-like [K11864; EC 3.4.19.-]
109474984: BRCA1-A complex subunit BRE [K12173]
109463947: structure-specific endonuclease subunit SLX1 [K15078; EC 3.6.1.-]
109483517: ATP-dependent DNA helicase PIF1 [K15255; EC 5.6.2.3]
109484981: holliday junction resolvase GEN1/YEN1 [K15338; EC 3.1.-.-]
109471212: fanconi anemia group J protein [K15362; EC 5.6.2.3]
109486355: RecQ-mediated genome instability protein 2 [K15365]
109486925: synaptonemal complex protein 3-like [K19528]
109472130: DNA endonuclease RBBP8 [K20773; EC 3.1.-.-]
109467061: BRISC and BRCA1-A complex member 1-like [K20776]
109463771: E3 ubiquitin-protein ligase RNF169-like [K20779; EC 2.3.2.31]
109480882: mediator of DNA damage checkpoint protein 1 [K20780]
109480799: tumor suppressor p53-binding protein 1 [K20915]
109483099: E3 SUMO-protein ligase NSE2-like [K22756; EC 2.3.2.-]
109478408: fidgetin-like protein 1 [K22766; EC 5.6.2.-]
109471852: structural maintenance of chromosomes protein 5 [K22803]
109480701: structural maintenance of chromosomes protein 6 [K22804]
109473740: DNA repair-scaffolding protein [K22806]
109480986: non-structural maintenance of chromosomes element 1 homolog [K22817; EC 2.3.2.27]
109471517: non-structural maintenance of chromosomes element 3 [K22823]
109465374: zinc finger SWIM domain-containing protein 7 [K25770]

Name of this pathway: Homologous recombination - Branchiostoma belcheri (Belcher's lancelet)
KEGG pathway bbel03440
Class: Genetic Information Processing > Replication and repair
